EMBL GEMs Aliterella atlantica CENA595: Glutamate metabolism
Organism: Aliterella atlantica CENA595
4 reactions and 5 genes.
The model file names no subsystems; reactions are grouped by the subsystem or pathway that their identifiers have in BiGG, VMH, KEGG or MetaCyc, so a group may be only a fragment of its pathway.

1. Glutamine synthetase, EC 6.3.1.2
   ATP + L-Glutamate + Ammonium => ADP + L-Glutamine + H+ + Phosphate  (cytosol)
   Genes: WP_045052654.1 or WP_045052924.1

2. Glutaminase, EC 6.3.5.5
   L-Glutamine + H2O => L-Glutamate + Ammonium  (cytosol)
   Genes: WP_082065292.1

3. Glutamate dehydrogenase (NADP), EC 1.4.1.4
   L-Glutamate + H2O + NADP+ <=> 2-Oxoglutarate + H+ + NADPH + Ammonium  (cytosol)
   Genes: WP_045053524.1

4. Glutamate synthase  NADH2, EC 1.4.1.14
   2-Oxoglutarate + L-Glutamine + H+ + NADH => 2 L-Glutamate + NAD+  (cytosol)
   Genes: WP_045056192.1

Genes: WP_045052654.1, WP_045052924.1, WP_045053524.1, WP_082065292.1, WP_045056192.1